One subsystem of EMBL GEMs Lactobacillus senmaizukei DSM 21775 NBRC 103853, a genome-scale metabolic model of Lactobacillus senmaizukei DSM 21775 NBRC 103853: 5 reactions and 6 genes.
The model file names no subsystems; reactions are grouped by the subsystem or pathway that their identifiers have in BiGG, VMH, KEGG or MetaCyc, so a group may be only a fragment of its pathway.

- L-Alanine ⇌ D-Alanine in the cytosol. Alanine racemase (EC 5.1.1.1), encoded by WP_061777249.1.
- L-Asparagine + H2O → L-Aspartate + Ammonium in the cytosol. L-asparaginase (EC 3.5.1.38), encoded by WP_061777001.1.
- L-Aspartate + ATP + L-Glutamine + H2O → AMP + L-Asparagine + L-Glutamate + H+ + Diphosphate in the cytosol. Asparagine synthase (glutamine-hydrolysing) (EC 6.3.5.4), encoded by WP_061776512.1.
- 2-Oxoglutarate + L-Aspartate ⇌ L-Glutamate + Oxaloacetate in the cytosol. Aspartate transaminase (EC 2.6.1.1), encoded by WP_061776379.1 or WP_061776444.1.
- L-Aspartate + ATP + Ammonium → AMP + L-Asparagine + H+ + Diphosphate in the cytosol. Asparagine synthetase (EC 6.3.1.1), encoded by WP_061775717.1.

Genes: WP_061777249.1, WP_061777001.1, WP_061776512.1, WP_061775717.1, WP_061776379.1, WP_061776444.1

Subsystem: Alanine and Aspartate Metabolism